A KEGG organism pathway
Organism: Sinocyclocheilus grahami (golden-line barbel) (Eukaryotes > Animals > Fishes > Cypriniformes)
The steps and any description are KEGG's general ones. This genome's genes are matched to them by orthology.

Reaction sequence 1
(1) Dolichyl phosphate => N-Acetyl-D-glucosaminyldiphosphodolichol. UDP-N-acetyl-alpha-D-glucosamine + Dolichyl phosphate <=> UMP + N-Acetyl-D-glucosaminyldiphosphodolichol (R05969, EC 2.7.8.15). Catalysed by UDP-N-acetylglucosamine--dolichyl-phosphate N-acetylglucosaminephosphotransferase: 107587348, dpagt1 (107597531).
(2) N-Acetyl-D-glucosaminyldiphosphodolichol => N,N'-Chitobiosyldiphosphodolichol. UDP-N-acetyl-D-glucosamine + N-Acetyl-D-glucosaminyldiphosphodolichol <=> UDP + N,N'-Chitobiosyldiphosphodolichol (R05970, EC 2.4.1.141). Catalysed by beta-1,4-N-acetylglucosaminyltransferase: 107561570, 107581920, 107587232; beta-1,4-N-acetylglucosaminyltransferase: 107560641.
(3) N,N'-Chitobiosyldiphosphodolichol => (GlcNAc)2 (Man)1 (PP-Dol)1. GDP-D-mannose + N,N'-Chitobiosyldiphosphodolichol <=> GDP + G00003 (R05972, EC 2.4.1.142). Catalysed by beta-1,4-mannosyltransferase: alg1 (107568154), 107568161, 107580414.
(4) (GlcNAc)2 (Man)1 (PP-Dol)1 => (GlcNAc)2 (Man)2 (PP-Dol)1. GDP-D-mannose + G00003 <=> GDP + G00004 (R05973, EC 2.4.1.132). Catalysed by alpha-1,3/alpha-1,6-mannosyltransferase: 107593685, 107595974.
(5) (GlcNAc)2 (Man)2 (PP-Dol)1 => (GlcNAc)2 (Man)3 (PP-Dol)1. GDP-D-mannose + G00004 <=> GDP + G00005 (R06238, EC 2.4.1.257). Catalysed by alpha-1,3/alpha-1,6-mannosyltransferase: 107593685, 107595974.
(6) (GlcNAc)2 (Man)3 (PP-Dol)1 => (GlcNAc)2 (Man)4 (PP-Dol)1. G00005 + GDP-D-mannose <=> G10526 + GDP (R06127, EC 2.4.1.131). Catalysed by alpha-1,2-mannosyltransferase: 107556718, 107588826.
(7) (GlcNAc)2 (Man)4 (PP-Dol)1 => (GlcNAc)2 (Man)5 (PP-Dol)1. G10526 + GDP-D-mannose <=> G00006 + GDP (R06128, EC 2.4.1.131). Catalysed by alpha-1,2-mannosyltransferase: 107556718, 107588826.
(8) (GlcNAc)2 (Man)5 (PP-Dol)1 => (GlcNAc)2 (Man)6 (PP-Dol)1. Dolichyl phosphate D-mannose + G00006 <=> Dolichyl phosphate + G10595 (R06258, EC 2.4.1.258). Catalysed by alpha-1,3-mannosyltransferase: alg3 (107557882), 107600115.
(9) (GlcNAc)2 (Man)6 (PP-Dol)1 => (GlcNAc)2 (Man)7 (PP-Dol)1. Dolichyl phosphate D-mannose + G10595 <=> Dolichyl phosphate + G10596 (R06259, EC 2.4.1.259). Catalysed by alpha-1,2-mannosyltransferase: 107600791, alg9 (107603173).
(10) (GlcNAc)2 (Man)7 (PP-Dol)1 => (GlcNAc)2 (Man)8 (PP-Dol)1. Dolichyl phosphate D-mannose + G10596 <=> Dolichyl phosphate + G10597 (R06260, EC 2.4.1.260). Catalysed by alpha-1,6-mannosyltransferase: alg12 (107601012).
(11) (GlcNAc)2 (Man)8 (PP-Dol)1 => (GlcNAc)2 (Man)9 (PP-Dol)1. Dolichyl phosphate D-mannose + G10597 <=> Dolichyl phosphate + G00007 (R06261, EC 2.4.1.261). Catalysed by alpha-1,2-mannosyltransferase: 107600791, alg9.
(12) From the substrate of step 1: Dolichyl phosphate => Dolichyl beta-D-glucosyl phosphate. UDP-glucose + Dolichyl phosphate <=> UDP + Dolichyl beta-D-glucosyl phosphate (R01005, EC 2.4.1.117). Catalysed by dolichyl-phosphate beta-glucosyltransferase: 107577823, 107589073.
(13) Dolichyl beta-D-glucosyl phosphate + (GlcNAc)2 (Man)9 (PP-Dol)1 => (Glc)1 (GlcNAc)2 (Man)9 (PP-Dol)1. Dolichyl D-glucosyl phosphate + G00007 <=> Dolichyl phosphate + G10598 (R06262, EC 2.4.1.267). Catalysed by alpha-1,3-glucosyltransferase: alg6 (107556552), 107591199.
(14) (Glc)1 (GlcNAc)2 (Man)9 (PP-Dol)1 => (Glc)2 (GlcNAc)2 (Man)9 (PP-Dol)1. Dolichyl D-glucosyl phosphate + G10598 <=> Dolichyl phosphate + G10599 (R06263, EC 2.4.1.265). Catalysed by alpha-1,3-glucosyltransferase: 107548176, 107551646.
(15) (Glc)2 (GlcNAc)2 (Man)9 (PP-Dol)1 => (Glc)3 (GlcNAc)2 (Man)9 (PP-Dol)1. Dolichyl D-glucosyl phosphate + G10599 <=> Dolichyl phosphate + G00008 (R06264, EC 2.4.1.256). Catalysed by alpha-1,2-glucosyltransferase: 107569225, 107600015.

Reaction sequence 2
(1) (GlcNAc)3 (Man)5 (Asn)1 => (GlcNAc)3 (Man)3 (Asn)1. G00013 + 2 H2O <=> G00014 + 2 alpha-D-Mannose (R05984, EC 3.2.1.114). Catalysed by alpha-mannosidase II: man2a1 (107564047), 107564609, 107581805, 107603169.
(2) (GlcNAc)3 (Man)3 (Asn)1 => (GlcNAc)4 (Man)3 (Asn)1. UDP-N-acetyl-D-glucosamine + G00014 <=> UDP + G00015 (R05985, EC 2.4.1.143). Catalysed by alpha-1,6-mannosyl-glycoprotein beta-1,2-N-acetylglucosaminyltransferase: mgat2 (107557011), 107559114, 107564584, 107568220.
(3) (GlcNAc)4 (Man)3 (Asn)1 => (GlcNAc)5 (Man)3 (Asn)1. UDP-N-acetyl-D-glucosamine + G00015 <=> UDP + G00019 (R05986, EC 2.4.1.144). Catalysed by beta-1,4-mannosyl-glycoprotein beta-1,4-N-acetylglucosaminyltransferase: 107554701, 107575428, 107580620, mgat3a (107602307).
(4) From the product of step 2: (GlcNAc)4 (Man)3 (Asn)1 => (GlcNAc)5 (Man)3 (Asn)1. UDP-N-acetyl-D-glucosamine + G00015 <=> UDP + G00020 (R05987, EC 2.4.1.145). Catalysed by alpha-1,3-mannosylglycoprotein beta-1,4-N-acetylglucosaminyltransferase A/B: 107550986, mgat4a (107551079), mgat4b (107554669), 107594900, 107594937, 107602876.
(5) (GlcNAc)5 (Man)3 (Asn)1 => (GlcNAc)6 (Man)3 (Asn)1. UDP-N-acetyl-D-glucosamine + G00020 <=> UDP + G00021 (R05991, EC 2.4.1.155). Catalysed by alpha-1,3(6)-mannosylglycoprotein beta-1,6-N-acetyl-glucosaminyltransferase: 107586987, mgat5 (107593035); mannosyl alpha-1,6-glycoprotein beta-1,6-N-acetyl-glucosaminyltransferase, isozyme B: mgat5b (107562046).
(6) (GlcNAc)6 (Man)3 (Asn)1 => (GlcNAc)7 (Man)3 (Asn)1. UDP-N-acetyl-D-glucosamine + G00021 <=> UDP + G00022 (R05992, EC 2.4.1.201). Catalysed by alpha-1,3-mannosylglycoprotein beta-1,4-N-acetylglucosaminyltransferase C: mgat4c (107553950), 107554219, 107566074, 107583810.
(7) From the product of step 2: (GlcNAc)4 (Man)3 (Asn)1 => Core fucose. GDP-L-fucose + G00015 <=> GDP + Core fucose (R05988, EC 2.4.1.68). Catalysed by glycoprotein 6-alpha-L-fucosyltransferase: 107548413, 107553275, fut8b (107559123), 107592788.
(8) Core fucose => (Gal)2 (GlcNAc)4 (LFuc)1 (Man)3 (Asn)1. 2 UDP-D-galactose + Core fucose <=> 2 UDP + G00017 (R05989, EC 2.4.1.38). Catalysed by beta-1,4-galactosyltransferase 1: 107557953, 107562374, 107565367, 107587100; beta-1,4-galactosyltransferase 2: 107557142, 107599894; beta-1,4-galactosyltransferase 3: 107560945, 107592109, 107593408, 107600525.
(9) (Gal)2 (GlcNAc)4 (LFuc)1 (Man)3 (Asn)1 => DS 3. 2 CMP-N-acetylneuraminate + G00017 <=> 2 CMP + DS 3 (R05990, EC 2.4.3.1). Catalysed by beta-galactoside alpha-2,6-sialyltransferase (sialyltransferase 1): 107557092, 107590095.

Reaction sequence 3
(1) (Glc)3 (GlcNAc)2 (Man)9 (Asn)1 => (Glc)2 (GlcNAc)2 (Man)9 (Asn)1. H2O + G00009 <=> beta-D-Glucose + G00171 (R05979, EC 3.2.1.106). Catalysed by mannosyl-oligosaccharide glucosidase: 107551727, 107567052.
(2) (Glc)2 (GlcNAc)2 (Man)9 (Asn)1 => (Glc)1 (GlcNAc)2 (Man)9 (Asn)1. H2O + G00171 <=> D-Glucose + G00010 (R05980, EC 3.2.1.207). Catalysed by mannosyl-oligosaccharide alpha-1,3-glucosidase: ganaba (107548499), ganabb (107550893), 107556017, 107601512.
(3) (Glc)1 (GlcNAc)2 (Man)9 (Asn)1 => (GlcNAc)2 (Man)9 (Asn)1. H2O + G00010 <=> D-Glucose + G00011 (R05981, EC 3.2.1.207). Catalysed by mannosyl-oligosaccharide alpha-1,3-glucosidase: ganaba, ganabb, 107556017, 107601512.
(4) (GlcNAc)2 (Man)9 (Asn)1 => (GlcNAc)2 (Man)8 (Asn)1. H2O + G00011 <=> D-Mannose + G10694 (R06722, EC 3.2.1.209). Catalysed by endoplasmic reticulum Man9GlcNAc2 1,2-alpha-mannosidase: 107548773, man1b1b (107560236), 107587425, man1b1a (107595674).
(5) (GlcNAc)2 (Man)8 (Asn)1 => (GlcNAc)2 (Man)5 (Asn)1. G10694 + 3 H2O <=> G00012 + 3 D-Mannose (R12479, EC 3.2.1.113). Catalysed by mannosyl-oligosaccharide alpha-1,2-mannosidase: 107549685, 107564091, 107567287, 107569377, 107571284, 107597367, 107601975.

Further reactions
* (Glc)3 (GlcNAc)2 (Man)9 (PP-Dol)1 + Protein asparagine => Dolichyl diphosphate + (Glc)3 (GlcNAc)2 (Man)9 (Asn)1. Protein asparagine + G00008 <=> Dolichyl diphosphate + G00009 (R05976, EC 2.4.99.18). Catalysed by dolichyl-diphosphooligosaccharide---protein glycosyltransferase subunit 4: ost4 (107569959); dolichyl-diphosphooligosaccharide---protein glycosyltransferase: stt3b (107551195), 107565263, 107566619, stt3a (107583387), 107600616; dolichyl-diphosphooligosaccharide---protein glycosyltransferase subunit 1 (ribophorin I): 107566443, 107573146; dolichyl-diphosphooligosaccharide---protein glycosyltransferase subunit 2 (ribophorin II): rpn2 (107557908), 107560427; dolichyl-diphosphooligosaccharide---protein glycosyltransferase subunit DAD1/OST2: 107558269, 107600203; dolichyl-diphosphooligosaccharide---protein glycosyltransferase subunit DDOST/WBP1: 107591123, ddost (107593933); dolichyl-diphosphooligosaccharide---protein glycosyltransferase subunit MAGT1/TUSC3: 107554394, tusc3 (107562930), 107566011, 107568992; oligosaccharyltransferase complex subunit OSTC: 107568856; transmembrane protein 258: 107551429, tmem258 (107561170); dolichyl-diphosphooligosaccharide--protein glycosyltransferase subunit KCP2: krtcap2 (107582133), 107582134.
* Dolichol => Dolichyl phosphate. CTP + Dolichol <=> CDP + Dolichyl phosphate (R01018, EC 2.7.1.108). Catalysed by dolichol kinase: 107585683, 107599364.
* GDP-mannose + Dolichyl phosphate => Dolichyl phosphate D-mannose. GDP-mannose + Dolichyl phosphate <=> GDP + Dolichyl phosphate D-mannose (R01009, EC 2.4.1.83). Catalysed by dolichol-phosphate mannosyltransferase: 107565828, dpm1 (107593444); dolichol phosphate-mannose biosynthesis regulatory protein: 107598396; dolichol-phosphate mannosyltransferase subunit 3: dpm3 (107589505).
* (GlcNAc)2 (Man)5 (Asn)1 => (GlcNAc)3 (Man)5 (Asn)1. UDP-N-acetyl-D-glucosamine + G00012 <=> UDP + G00013 (R05983, EC 2.4.1.101). Catalysed by alpha-1,3-mannosyl-glycoprotein beta-1,2-N-acetylglucosaminyltransferase: 107582291, 107584341, mgat1a (107586870), mgat1b (107595592).
* Dolichyl diphosphate => Dolichyl phosphate. Dolichyl diphosphate + H2O <=> Dolichyl phosphate + Orthophosphate (R01004, EC 3.6.1.43). Catalysed by dolichyldiphosphatase: 107585649, 107599368.
* Polyprenol => Dolichol. Dolichol + NADP+ <=> Polyprenol + NADPH + H+ (R12299, EC 1.3.1.94). Catalysed by 3-oxo-5-alpha-steroid 4-dehydrogenase 3 / polyprenol reductase: srd5a3 (107573990), 107576144, 107601910.
* ditrans,polycis-Polyprenal => Dolichal. Dolichal + NADP+ <=> ditrans,polycis-Polyprenal + NADPH + H+ (R13444, EC 1.3.1.94). Catalysed by 3-oxo-5-alpha-steroid 4-dehydrogenase 3 / polyprenol reductase: srd5a3, 107576144, 107601910.

Interactions and regulation (reference wiring, genes placed by orthology)
* Key: -> activation, -| inhibition, => induced expression, =| repressed expression, --- binding, -+- dissociation, ..> indirect effect, -/- lost interaction, ... state change.
* man1b1b group (man1b1b, man1b1a, 107548773 [MAN1B], 107587425 [MAN1B]) is linked to 107549685 [MAN1A_C] group (107549685 [MAN1A_C], 107564091 [MAN1A_C], 107567287 [MAN1A_C], 107569377 [MAN1A_C], 107571284 [MAN1A_C], 107597367 [MAN1A_C], 107601975 [MAN1A_C]) (relation type not given)
* 107549685 [MAN1A_C] group is linked to mgat1a group (mgat1a, mgat1b, 107582291 [MGAT1], 107584341 [MGAT1]) (relation type not given)

Other genes on the map
* st6gal2a (107551073): beta-galactoside alpha-2,6-sialyltransferase 2 [K00779; EC 2.4.3.1]
* 107559923: beta-galactoside alpha-2,6-sialyltransferase 2-like [K00779; EC 2.4.3.1]
* 107579700: beta-galactoside alpha-2,6-sialyltransferase 2-like [K00779; EC 2.4.3.1]
* st6gal2b (107596313): beta-galactoside alpha-2,6-sialyltransferase 2-like [K00779; EC 2.4.3.1]
* 107602911: beta-galactoside alpha-2,6-sialyltransferase 2-like isoform X1 [K00779; EC 2.4.3.1]

This pathway is N-Glycan biosynthesis - Sinocyclocheilus grahami (golden-line barbel).
KEGG pathway sgh00510
Class: Metabolism > Glycan biosynthesis and metabolism

N-glycans or asparagine-linked glycans are major constituents of glycoproteins in eukaryotes. N-glycans are covalently attached to asparagine with the consensus sequence of Asn-X-Ser/Thr by an N-glycosidic bond, GlcNAc b1- Asn. Biosynthesis of N-glycans begins on the cytoplasmic face of the ER membrane with the transferase reaction of UDP-GlcNAc and the lipid-like precursor P-Dol (dolichol phosphate) to generate GlcNAc a1- PP-Dol. After sequential addition of monosaccharides by ALG glycosyltransferases, the N-glycan precursor is attached by the OST (oligosaccharyltransferase) complex to the polypeptide chain that is being synthesized and translocated through the ER membrane. The protein-bound N-glycan precursor is subsequently trimmed, extended, and modified in the ER and Golgi by a complex series of reactions catalyzed by membrane-bound glycosidases and glycosyltransferases. N-glycans thus synthesized are classified into three types: high-mannose type, complex type, and hybrid type. Defects in N-glycan biosynthesis lead to a variety of human diseases known as congenital disorders of glycosylation.

Modules complete in this genome
* N-glycan precursor biosynthesis (M00055)
* N-glycosylation by oligosaccharyltransferase (M00072)
* N-glycan precursor trimming (M00073)
* N-glycan biosynthesis, complex type (M00075)
